Protein homeostasis > proteolysis > cysteine-type peptidase activities > C97-class peptidase (PPPDE)
Salvia bowleyana, MapMan bin assignment (PLAZA 5.0)

Identifier: 19.4.1.7
Parent bin: Protein homeostasis > proteolysis > cysteine-type peptidase activities

Genes assigned to this bin (10):
- SalBow2G3393
- SalBow4G1927
- SalBow6G0838
- SalBow6G2114
- SalBow6G3672
- SalBow6G4634
- SalBow6G6349
- SalBow7G2788
- SalBow7G3220
- SalBow8G5062
